Biotin metabolism in Clostridioides difficile ERR2221219
Subsystem of AGORA2 Clostridioides difficile ERR2221219, a genome-scale metabolic model of Clostridioides difficile ERR2221219, version 2.01. It holds 5 reactions and 7 genes.

- L-alanine + H+ + Pimeloyl-CoA ⇌ 8-Amino-7-oxononanoate + CO2 + CoA in the cytosol. 8-amino-7-oxononanoate synthase (EC 2.3.1.47), encoded by ERR2221219.contigs.RAST.CDS.1510.
- 8-Amino-7-oxononanoate + S-Adenosyl-L-methionine ⇌ S-Adenosyl-4-methylthio-2-oxobutanoate + 7,8-Diaminononanoate in the cytosol. adenosylmethionine-8-amino-7-oxononanoate transaminase (EC 2.6.1.62), encoded by ERR2221219.contigs.RAST.CDS.2801.
- ATP + CO2 + 7,8-Diaminononanoate → ADP + Dethiobiotin + 3 H+ + phosphate in the cytosol. dethiobiotin synthase (EC 6.3.3.3), encoded by ERR2221219.contigs.RAST.CDS.2800.
- S-Adenosyl-L-methionine + Dethiobiotin + Sulfur → Biotin + 5-Deoxyadenosine + H+ + L-methionine in the cytosol. Biotin synthase (EC 2.8.1.6), encoded by ERR2221219.contigs.RAST.CDS.2799.
- Holocarboxylase (biotin covalent bound to Lys residue of apoC) + ATP + Bicarbonate → ADP + Carboxybiotin-carboxyl-carrier protein + H+ + phosphate in the cytosol. biotin-carboxyl-carrier-protein:carbon-dioxide ligase (ADP-forming), encoded by ERR2221219.contigs.RAST.CDS.945 and ERR2221219.contigs.RAST.CDS.811 and unknown gene and ERR2221219.contigs.RAST.CDS.810.